EMBL GEMs Gramella flava JLT2011: Alanine and Aspartate Metabolism
Organism: Gramella flava JLT2011
7 reactions and 11 genes.
The model file names no subsystems; reactions are grouped by the subsystem or pathway that their identifiers have in BiGG, VMH, KEGG or MetaCyc, so a group may be only a fragment of its pathway.

1. Alanine racemase, EC 5.1.1.1
   L-Alanine <-> D-Alanine  (cytosol)
   Genes: WP_083643990.1

2. D-Amino acid dehydrogenase, EC 1.4.99.1
   D-Alanine + FAD + H2O -> FADH2 + Ammonium + Pyruvate  (cytosol)
   Genes: WP_083643436.1

3. L-alanine transaminase, EC 2.6.1.2
   2-Oxoglutarate + L-Alanine <-> L-Glutamate + Pyruvate  (cytosol)
   Genes: WP_083643269.1

4. Aspartate transaminase, EC 2.6.1.1
   2-Oxoglutarate + L-Aspartate <-> L-Glutamate + Oxaloacetate  (cytosol)
   Genes: WP_083643269.1 or WP_083643780.1 or WP_083644570.1 or WP_083646094.1

5. L-asparaginase, EC 3.5.1.38
   L-Asparagine + H2O -> L-Aspartate + Ammonium  (periplasm)
   Genes: WP_083644328.1

6. L-asparaginase, EC 3.5.1.38
   L-Asparagine + H2O -> L-Aspartate + Ammonium  (cytosol)
   Genes: WP_083644024.1 or WP_083644328.1

7. Asparagine synthase (glutamine-hydrolysing), EC 6.3.5.4
   L-Aspartate + ATP + L-Glutamine + H2O -> AMP + L-Asparagine + L-Glutamate + H+ + Diphosphate  (cytosol)
   Genes: WP_083643313.1 or WP_083644006.1 or WP_083644817.1

Genes: WP_083643990.1, WP_083643269.1, WP_083644024.1, WP_083644328.1, WP_083643313.1, WP_083644006.1, WP_083644817.1, WP_083643780.1, WP_083644570.1, WP_083646094.1, WP_083643436.1